Ommochrome biosynthesis in Anopheles dirus

Class: Pigment biosynthesis. Proteins placed by automatic annotation (unreviewed entries).

Member: tryptophan 2,3-dioxygenase (EC 1.13.11.11). Genes: ADIR010137 (A0A182NR48)
  L-tryptophan + O2 = N-formyl-L-kynurenine [RHEA:24536]
